Tartrate degradation in Ferruginivarius sediminum

Class: Carbohydrate acid metabolism. Proteins placed by automatic annotation (unreviewed entries).

Sub-pathway: 2-hydroxy-3-oxosuccinate from L-tartrate
Step 1 of 1: D-malate dehydrogenase (decarboxylating) (EC 1.1.1.83); tartrate decarboxylase (EC 4.1.1.73); tartrate dehydrogenase (EC 1.1.1.93). Genes: DRB17_03695 (A0A369TE10)
  (R)-malate + NAD(+) = pyruvate + CO2 + NADH [RHEA:18365]
  (2R,3R)-tartrate + H(+) = (R)-glycerate + CO2 [RHEA:13317]
  (2R,3S)-tartrate + NAD(+) = 2-hydroxy-3-oxosuccinate + NADH + H(+) [RHEA:16457]
  tartrate + NAD(+) = 2-hydroxy-3-oxosuccinate + NADH + H(+) [RHEA:18853]
  (2R,3R)-tartrate + NAD(+) = 2-hydroxy-3-oxosuccinate + NADH + H(+) [RHEA:15209]
